AGORA2 Roseburia hominis ERR1022292: Fatty acid synthesis (part 2 of 2)
Organism: Roseburia hominis ERR1022292
123 reactions and 27 genes.

57. 6-methyl-heptanoyl-ACPmalonyl-[acyl-carrier-protein] C-acyltransferase (decarboxylating) (3OAS6M7), EC 2.3.1.41
   6-methyl-heptanoyl-ACP + H+ + Malonyl-[acyl-carrier protein] -> 8-methyl-3-oxo-nonanoyl-ACP + acyl carrier protein + CO2  (cytosol)
   Genes: (ERR1022292.contigs.RAST.CDS.1441 or ERR1022292.contigs.RAST.CDS.3896) and (ERR1022292.contigs.RAST.CDS.1446 or ERR1022292.contigs.RAST.CDS.3899)

58. 8-methyl-3-oxo-nonanoyl-ACPNADP+ oxidoreductase (3OAR8M9), EC 1.1.1.100
   8-methyl-3-oxo-nonanoyl-ACP + H+ + NADPH <-> 8-methyl-3-hydroxy-nonanoyl-ACP + NADP+  (cytosol)
   Genes: ERR1022292.contigs.RAST.CDS.1530 or ERR1022292.contigs.RAST.CDS.1442 or ERR1022292.contigs.RAST.CDS.3528 or ERR1022292.contigs.RAST.CDS.4932 or ERR1022292.contigs.RAST.CDS.264 or ERR1022292.contigs.RAST.CDS.4107 or ERR1022292.contigs.RAST.CDS.5738 or ERR1022292.contigs.RAST.CDS.5561 or ERR1022292.contigs.RAST.CDS.974 or ERR1022292.contigs.RAST.CDS.263 or ERR1022292.contigs.RAST.CDS.3045 or ERR1022292.contigs.RAST.CDS.450 or ERR1022292.contigs.RAST.CDS.3895 or ERR1022292.contigs.RAST.CDS.847 or ERR1022292.contigs.RAST.CDS.552

59. 8-methyl-nonanoyl-ACPmalonyl-[acyl-carrier-protein] C-acyltransferase (decarboxylating) (3OAS8M9), EC 2.3.1.41
   8-methyl-nonanoyl-ACP + H+ + Malonyl-[acyl-carrier protein] -> 10-methyl-3-oxo-undecanoyl-ACP + acyl carrier protein + CO2  (cytosol)
   Genes: (ERR1022292.contigs.RAST.CDS.1441 or ERR1022292.contigs.RAST.CDS.3896) and (ERR1022292.contigs.RAST.CDS.3899 or ERR1022292.contigs.RAST.CDS.1446)

60. 10-methyl-3-oxo-undecanoyl-ACPNADP+ oxidoreductase (3OAR10M11), EC 1.1.1.100
   10-methyl-3-oxo-undecanoyl-ACP + H+ + NADPH <-> 10-methyl-3-hydroxy-undecanoyl-ACP + NADP+  (cytosol)
   Genes: ERR1022292.contigs.RAST.CDS.1442 or ERR1022292.contigs.RAST.CDS.1530 or ERR1022292.contigs.RAST.CDS.4932 or ERR1022292.contigs.RAST.CDS.264 or ERR1022292.contigs.RAST.CDS.3528 or ERR1022292.contigs.RAST.CDS.5738 or ERR1022292.contigs.RAST.CDS.5561 or ERR1022292.contigs.RAST.CDS.4107 or ERR1022292.contigs.RAST.CDS.263 or ERR1022292.contigs.RAST.CDS.974 or ERR1022292.contigs.RAST.CDS.3045 or ERR1022292.contigs.RAST.CDS.450 or ERR1022292.contigs.RAST.CDS.3895 or ERR1022292.contigs.RAST.CDS.847 or ERR1022292.contigs.RAST.CDS.552

61. 3-hydroxyacyl-CoA dehydratase (3-hydroxyisobutyryl-CoA) (ECOAH12), EC 4.2.1.17
   2-Methylprop-2-enoyl-CoA + H2O -> (S)-3-Hydroxyisobutyryl-CoA  (cytosol)
   Genes: ERR1022292.contigs.RAST.CDS.2397

62. 3-hydroxyacyl-CoA ((R)-3-hydroxybutanoyl-CoA) (ECOAH1R), EC 4.2.1.55
   (R)-3-hydroxybutanoyl-CoA(4-) <-> crotonoyl-CoA(4-) + H2O  (cytosol)
   Genes: ERR1022292.contigs.RAST.CDS.2824

63. 3-hydroxyacyl-CoA dehydratase (3-hydroxybutanoyl-CoA) (ECOAH1), EC 4.2.1.17
   (S)-3-hydroxybutanoyl-CoA(4-) <-> crotonoyl-CoA(4-) + H2O  (cytosol)
   Genes: ERR1022292.contigs.RAST.CDS.2397

64. 2-Methylprop-2-enoyl-CoA (2-Methylbut-2-enoyl-CoA) (ECOAH9), EC 4.2.1.17
   2-methylcrotonoyl-CoA(4-) + H2O <-> (2S,3S)-3-hydroxy-2-methylbutanoyl-CoA(4-)  (cytosol)
   Genes: ERR1022292.contigs.RAST.CDS.2397

65. 3-hydroxyacyl-CoA dehydrogenase (2-Methylacetoacetyl-CoA) (HACD9), EC 1.1.1.35
   (2S,3S)-3-hydroxy-2-methylbutanoyl-CoA(4-) + NAD+ <-> 2-methylacetoacetyl-CoA(4-) + H+ + NADH  (cytosol)
   Genes: (ERR1022292.contigs.RAST.CDS.525 or ERR1022292.contigs.RAST.CDS.4814) and unknown gene

66. Fatty-Acid- Coenzyme A Ligase (Tetradecanoate) (FACOAL140i), EC 6.2.1.3
   ATP + CoA + tetradecanoate (n-C14:0) -> AMP + Diphosphate + Tetradecanoyl-CoA (n-C14:0CoA)  (cytosol)
   Genes: ERR1022292.contigs.RAST.CDS.3845 or ERR1022292.contigs.RAST.CDS.1042 or ERR1022292.contigs.RAST.CDS.4515 or ERR1022292.contigs.RAST.CDS.2403

67. C160 Fatty Acid Activation (FACOAL160i), EC 6.2.1.3
   ATP + CoA + Hexadecanoate (n-C16:0) -> AMP + Palmitoyl-CoA (n-C16:0CoA) + Diphosphate  (cytosol)
   Genes: ERR1022292.contigs.RAST.CDS.1042 or ERR1022292.contigs.RAST.CDS.4515 or ERR1022292.contigs.RAST.CDS.2403 or ERR1022292.contigs.RAST.CDS.3845

68. Fatty-Acid- Coenzyme A Ligase (Hexadecenoate) (FACOAL161)
   ATP + CoA + Hexadecenoate (n-C16:1) <-> AMP + Hexadecenoyl-CoA (n-C16:1CoA) + Diphosphate  (cytosol)
   Genes: ERR1022292.contigs.RAST.CDS.3845 or ERR1022292.contigs.RAST.CDS.2403 or ERR1022292.contigs.RAST.CDS.1042 or ERR1022292.contigs.RAST.CDS.4515

69. C180 Fatty Acid Activation (FACOAL180i), EC 6.2.1.3
   ATP + CoA + octadecanoate (n-C18:0) -> AMP + Diphosphate + Stearoyl-CoA (n-C18:0CoA)  (cytosol)
   Genes: ERR1022292.contigs.RAST.CDS.3845 or ERR1022292.contigs.RAST.CDS.2403 or ERR1022292.contigs.RAST.CDS.4515 or ERR1022292.contigs.RAST.CDS.1042

70. C181 Fatty Acid Activation (FACOAL181i), EC 6.2.1.3
   ATP + CoA + octadecenoate (n-C18:1) -> AMP + Octadecenoyl-CoA (n-C18:1CoA) + Diphosphate  (cytosol)
   Genes: ERR1022292.contigs.RAST.CDS.3845 or ERR1022292.contigs.RAST.CDS.2403 or ERR1022292.contigs.RAST.CDS.4515 or ERR1022292.contigs.RAST.CDS.1042

71. Fatty-Acid- Coenzyme A Ligase (FACOAL1821), EC 6.2.1.3
   ATP + CoA + linoleate <-> AMP + linoleic coenzyme A + Diphosphate  (cytosol)

72. Fatty Acyl Coenzyme A Desaturase (N-C18:2CoA -> N-C18:3CoA) (DESAT18_9)
   H+ + linoleic coenzyme A + NADH + O2 -> 2 H2O + gamma-linolenoyl-CoA(4-) + NAD+  (cytosol)

73. fatty-acid--CoA ligase (ANTEISO15) (FACOALAI15), EC 6.2.1.3
   ATP + CoA + Fatty acid (Anteiso-C15:0) <-> fa4coa,Anteiso-C15:0 CoA Anteisopentadecanoyl-CoA + AMP + Diphosphate  (cytosol)
   Genes: ERR1022292.contigs.RAST.CDS.3845 or ERR1022292.contigs.RAST.CDS.4515 or ERR1022292.contigs.RAST.CDS.1042 or ERR1022292.contigs.RAST.CDS.2403

74. fatty-acid--CoA ligase (ANTEISO17) (FACOALAI17), EC 6.2.1.3
   ATP + CoA + Fatty acid (Anteiso-C17:0) <-> fa12coa,Anteiso-C17:0 CoA Anteisoheptadecanoyl-CoA + AMP + Diphosphate  (cytosol)
   Genes: ERR1022292.contigs.RAST.CDS.3845 or ERR1022292.contigs.RAST.CDS.4515 or ERR1022292.contigs.RAST.CDS.1042 or ERR1022292.contigs.RAST.CDS.2403

75. fatty-acid--CoA ligase (ISO14) (FACOALI14), EC 6.2.1.3
   ATP + CoA + Fatty acid (Iso-C14:0) <-> AMP + fa1coa,Iso-C14:0 CoA Isotetradecanoyl-CoA + Diphosphate  (cytosol)
   Genes: ERR1022292.contigs.RAST.CDS.4515 or ERR1022292.contigs.RAST.CDS.1042 or ERR1022292.contigs.RAST.CDS.2403 or ERR1022292.contigs.RAST.CDS.3845

76. fatty-acid--CoA ligase (ISO15) (FACOALI15), EC 6.2.1.3
   ATP + CoA + Fatty acid (Iso-C15:0) <-> AMP + fa3coa,Iso-C15:0 CoA Isopentadecanoyl-CoA + Diphosphate  (cytosol)
   Genes: ERR1022292.contigs.RAST.CDS.2403 or ERR1022292.contigs.RAST.CDS.4515 or ERR1022292.contigs.RAST.CDS.1042 or ERR1022292.contigs.RAST.CDS.3845

77. fatty-acid--CoA ligase (ISO16) (FACOALI16), EC 6.2.1.3
   ATP + CoA + Fatty acid (iso-C16:0) <-> AMP + fa6coa,Iso-C16:0 CoA Isohexadecanoyl-CoA + Diphosphate  (cytosol)
   Genes: ERR1022292.contigs.RAST.CDS.3845 or ERR1022292.contigs.RAST.CDS.1042 or ERR1022292.contigs.RAST.CDS.4515 or ERR1022292.contigs.RAST.CDS.2403

78. fatty-acid--CoA ligase (ISO17) (FACOALI17), EC 6.2.1.3
   ATP + CoA + Fatty acid (Iso-C17:0) <-> AMP + fa11coa, Iso-C17:0 CoA Isoheptadecanoyl-CoA + Diphosphate  (cytosol)
   Genes: ERR1022292.contigs.RAST.CDS.2403 or ERR1022292.contigs.RAST.CDS.1042 or ERR1022292.contigs.RAST.CDS.4515 or ERR1022292.contigs.RAST.CDS.3845

79. 3-hydroxyacyl-CoA dehydrogenase (acetoacetyl-CoA) (HACD1), EC 1.1.1.35
   Acetoacetyl-CoA + H+ + NADH <-> (S)-3-hydroxybutanoyl-CoA(4-) + NAD+  (cytosol)
   Genes: unknown gene and (ERR1022292.contigs.RAST.CDS.4814 or ERR1022292.contigs.RAST.CDS.525)

80. 3-hydroxyacyl-CoA dehydrogenase (3-oxohexanoyl-CoA) (HACD2), EC 1.1.1.35
   3-Oxohexanoyl-CoA + H+ + NADH <-> (S)-3-Hydroxyhexanoyl-CoA + NAD+  (cytosol)
   Genes: (ERR1022292.contigs.RAST.CDS.4814 or ERR1022292.contigs.RAST.CDS.525) and unknown gene

81. 3-hydroxyacyl-CoA dehydrogenase (3-oxooctanoyl-CoA) (HACD3), EC 1.1.1.35
   3-Oxooctanoyl-CoA + H+ + NADH <-> (S)-3-Hydroxyoctanoyl-CoA + NAD+  (cytosol)
   Genes: unknown gene and (ERR1022292.contigs.RAST.CDS.4814 or ERR1022292.contigs.RAST.CDS.525)

82. 3-hydroxyacyl-CoA dehydratase (3-hydroxyoctanoyl-CoA) (ECOAH3), EC 4.2.1.17
   (S)-3-Hydroxyoctanoyl-CoA <-> H2O + trans-Oct-2-enoyl-CoA  (cytosol)
   Genes: ERR1022292.contigs.RAST.CDS.2397

83. 3-hydroxyacyl-CoA dehydrogenase (3-oxodecanoyl-CoA) (HACD4), EC 1.1.1.35
   3-Oxodecanoyl-CoA + H+ + NADH <-> (S)-3-Hydroxydecanoyl-CoA + NAD+  (cytosol)
   Genes: (ERR1022292.contigs.RAST.CDS.525 or ERR1022292.contigs.RAST.CDS.4814) and unknown gene

84. 3-hydroxyacyl-CoA dehydratase (3-hydroxydecanoyl-CoA) (ECOAH4), EC 4.2.1.17
   (S)-3-Hydroxydecanoyl-CoA <-> trans-Dec-2-enoyl-CoA + H2O  (cytosol)
   Genes: ERR1022292.contigs.RAST.CDS.2397

85. 3-hydroxyacyl-CoA dehydrogenase (3-oxododecanoyl-CoA) (HACD5), EC 1.1.1.35
   3-Oxododecanoyl-CoA + H+ + NADH <-> (S)-3-Hydroxydodecanoyl-CoA + NAD+  (cytosol)
   Genes: unknown gene and (ERR1022292.contigs.RAST.CDS.4814 or ERR1022292.contigs.RAST.CDS.525)

86. 3-hydroxyacyl-CoA dehydratase (3-hydroxydodecanoyl-CoA) (ECOAH5), EC 4.2.1.17
   (S)-3-Hydroxydodecanoyl-CoA <-> trans-Dodec-2-enoyl-CoA + H2O  (cytosol)
   Genes: ERR1022292.contigs.RAST.CDS.2397

87. 3-hydroxyacyl-CoA dehydrogenase (3-oxotetradecanoyl-CoA) (HACD6), EC 1.1.1.35
   3-Oxotetradecanoyl-CoA + H+ + NADH <-> (S)-3-Hydroxytetradecanoyl-CoA + NAD+  (cytosol)
   Genes: unknown gene and (ERR1022292.contigs.RAST.CDS.525 or ERR1022292.contigs.RAST.CDS.4814)

88. 3-hydroxyacyl-CoA dehydratase (3-hydroxytetradecanoyl-CoA) (ECOAH6), EC 4.2.1.17
   (S)-3-Hydroxytetradecanoyl-CoA <-> H2O + trans-Tetradec-2-enoyl-CoA  (cytosol)
   Genes: ERR1022292.contigs.RAST.CDS.2397

89. 3-hydroxyacyl-CoA dehydrogenase (3-oxohexadecanoyl-CoA) (HACD7), EC 1.1.1.35
   3-oxopalmitoyl-CoA(4-) + H+ + NADH <-> (S)-3-Hydroxyhexadecanoyl-CoA + NAD+  (cytosol)
   Genes: unknown gene and (ERR1022292.contigs.RAST.CDS.525 or ERR1022292.contigs.RAST.CDS.4814)

90. 3-hydroxyacyl-CoA dehydratase (3-hydroxyhexadecanoyl-CoA) (ECOAH7), EC 4.2.1.17
   (S)-3-Hydroxyhexadecanoyl-CoA <-> H2O + trans-Hexadec-2-enoyl-CoA  (cytosol)
   Genes: ERR1022292.contigs.RAST.CDS.2397

91. 3-hydroxyadipyl-CoA dehydrogenase (NADH) (HADPCOADH3), EC 1.1.1.35
   (3S)-3-Hydroxyadipyl-CoA + NAD+ -> H+ + NADH + 3-Oxoadipyl-CoA  (cytosol)
   Genes: (ERR1022292.contigs.RAST.CDS.525 or ERR1022292.contigs.RAST.CDS.4814) and unknown gene

92. beta-ketoacyl-ACP synthase (KAS14), EC 2.3.1.41
   Acetyl-ACP + H+ + Malonyl-[acyl-carrier protein] -> acyl carrier protein + Acetoacetyl-ACP + CO2  (cytosol)
   Genes: (ERR1022292.contigs.RAST.CDS.3896 or ERR1022292.contigs.RAST.CDS.1441) and (ERR1022292.contigs.RAST.CDS.1446 or ERR1022292.contigs.RAST.CDS.3899)

93. 3-oxoacyl-[acyl-carrier-protein] reductase (n-C4:0) (3OAR40), EC 1.1.1.100
   Acetoacetyl-ACP + H+ + NADPH <-> (3R)-3-Hydroxyacyl-[acyl-carrier protein] + NADP+  (cytosol)
   Genes: ERR1022292.contigs.RAST.CDS.1442 or ERR1022292.contigs.RAST.CDS.1530 or ERR1022292.contigs.RAST.CDS.264 or ERR1022292.contigs.RAST.CDS.4932 or ERR1022292.contigs.RAST.CDS.3528 or ERR1022292.contigs.RAST.CDS.4107 or ERR1022292.contigs.RAST.CDS.5738 or ERR1022292.contigs.RAST.CDS.5561 or ERR1022292.contigs.RAST.CDS.263 or ERR1022292.contigs.RAST.CDS.974 or ERR1022292.contigs.RAST.CDS.3045 or ERR1022292.contigs.RAST.CDS.450 or ERR1022292.contigs.RAST.CDS.3895 or ERR1022292.contigs.RAST.CDS.847 or ERR1022292.contigs.RAST.CDS.552

94. 3-hydroxyacyl-[acyl-carrier-protein] dehydratase (n-C4:0) (3HAD40), EC 4.2.1.59
   (3R)-3-Hydroxyacyl-[acyl-carrier protein] -> But-2-enoyl-[acyl-carrier protein] + H2O  (cytosol)

95. enoyl-[acyl-carrier-protein] reductase (NADH) (n-C4:0) (EAR40x), EC 1.3.1.9
   But-2-enoyl-[acyl-carrier protein] + H+ + NADH -> Butyryl-ACP (n-C4:0ACP) + NAD+  (cytosol)

96. 3-oxoacyl-[acyl-carrier-protein] synthase (n-C6:0) (3OAS60), EC 2.3.1.41
   Butyryl-ACP (n-C4:0ACP) + H+ + Malonyl-[acyl-carrier protein] -> 3-Oxohexanoyl-[acyl-carrier protein] + acyl carrier protein + CO2  (cytosol)
   Genes: (ERR1022292.contigs.RAST.CDS.3896 or ERR1022292.contigs.RAST.CDS.1441) and (ERR1022292.contigs.RAST.CDS.1446 or ERR1022292.contigs.RAST.CDS.3899)

97. 3-oxoacyl-[acyl-carrier-protein] reductase (n-C6:0) (3OAR60), EC 1.1.1.100
   3-Oxohexanoyl-[acyl-carrier protein] + H+ + NADPH <-> (R)-3-Hydroxyhexanoyl-[acyl-carrier protein] + NADP+  (cytosol)
   Genes: ERR1022292.contigs.RAST.CDS.974 or ERR1022292.contigs.RAST.CDS.263 or ERR1022292.contigs.RAST.CDS.5738 or ERR1022292.contigs.RAST.CDS.4107 or ERR1022292.contigs.RAST.CDS.5561 or ERR1022292.contigs.RAST.CDS.264 or ERR1022292.contigs.RAST.CDS.4932 or ERR1022292.contigs.RAST.CDS.3528 or ERR1022292.contigs.RAST.CDS.1442 or ERR1022292.contigs.RAST.CDS.1530 or ERR1022292.contigs.RAST.CDS.552 or ERR1022292.contigs.RAST.CDS.3895 or ERR1022292.contigs.RAST.CDS.847 or ERR1022292.contigs.RAST.CDS.450 or ERR1022292.contigs.RAST.CDS.3045

98. 3-hydroxyacyl-[acyl-carrier-protein] dehydratase (n-C6:0) (3HAD60), EC 4.2.1.59
   (R)-3-Hydroxyhexanoyl-[acyl-carrier protein] -> H2O + trans-Hex-2-enoyl-[acyl-carrier protein]  (cytosol)

99. enoyl-[acyl-carrier-protein] reductase (NADH) (n-C6:0) (EAR60x), EC 1.3.1.9
   H+ + NADH + trans-Hex-2-enoyl-[acyl-carrier protein] -> Hexanoyl-ACP (n-C6:0ACP) + NAD+  (cytosol)

100. 3-oxoacyl-[acyl-carrier-protein] synthase (n-C8:0) (3OAS80), EC 2.3.1.41
   H+ + Hexanoyl-ACP (n-C6:0ACP) + Malonyl-[acyl-carrier protein] -> 3-Oxooctanoyl-[acyl-carrier protein] + acyl carrier protein + CO2  (cytosol)
   Genes: (ERR1022292.contigs.RAST.CDS.1446 or ERR1022292.contigs.RAST.CDS.3899) and (ERR1022292.contigs.RAST.CDS.3896 or ERR1022292.contigs.RAST.CDS.1441)

101. 3-oxoacyl-[acyl-carrier-protein] reductase (n-C8:0) (3OAR80), EC 1.1.1.100
   3-Oxooctanoyl-[acyl-carrier protein] + H+ + NADPH <-> (R)-3-Hydroxyoctanoyl-[acyl-carrier protein] + NADP+  (cytosol)
   Genes: ERR1022292.contigs.RAST.CDS.552 or ERR1022292.contigs.RAST.CDS.847 or ERR1022292.contigs.RAST.CDS.3895 or ERR1022292.contigs.RAST.CDS.450 or ERR1022292.contigs.RAST.CDS.3045 or ERR1022292.contigs.RAST.CDS.974 or ERR1022292.contigs.RAST.CDS.263 or ERR1022292.contigs.RAST.CDS.5738 or ERR1022292.contigs.RAST.CDS.5561 or ERR1022292.contigs.RAST.CDS.4107 or ERR1022292.contigs.RAST.CDS.264 or ERR1022292.contigs.RAST.CDS.4932 or ERR1022292.contigs.RAST.CDS.3528 or ERR1022292.contigs.RAST.CDS.1442 or ERR1022292.contigs.RAST.CDS.1530

102. 3-hydroxyacyl-[acyl-carrier-protein] dehydratase (n-C8:0) (3HAD80), EC 4.2.1.59
   (R)-3-Hydroxyoctanoyl-[acyl-carrier protein] -> H2O + trans-Oct-2-enoyl-[acyl-carrier protein]  (cytosol)

103. enoyl-[acyl-carrier-protein] reductase (NADH) (n-C8:0) (EAR80x), EC 1.3.1.9
   H+ + NADH + trans-Oct-2-enoyl-[acyl-carrier protein] -> NAD+ + Octanoyl-ACP (n-C8:0ACP)  (cytosol)

104. 3-oxoacyl-[acyl-carrier-protein] synthase (n-C10:0) (3OAS100), EC 2.3.1.41
   H+ + Malonyl-[acyl-carrier protein] + Octanoyl-ACP (n-C8:0ACP) -> 3-Oxodecanoyl-[acyl-carrier protein] + acyl carrier protein + CO2  (cytosol)
   Genes: (ERR1022292.contigs.RAST.CDS.1441 or ERR1022292.contigs.RAST.CDS.3896) and (ERR1022292.contigs.RAST.CDS.1446 or ERR1022292.contigs.RAST.CDS.3899)

105. 3-oxoacyl-[acyl-carrier-protein] reductase (n-C10:0) (3OAR100), EC 1.1.1.100
   3-Oxodecanoyl-[acyl-carrier protein] + H+ + NADPH <-> (R)-3-Hydroxydecanoyl-[acyl-carrier protein] + NADP+  (cytosol)
   Genes: ERR1022292.contigs.RAST.CDS.450 or ERR1022292.contigs.RAST.CDS.3045 or ERR1022292.contigs.RAST.CDS.552 or ERR1022292.contigs.RAST.CDS.847 or ERR1022292.contigs.RAST.CDS.3895 or ERR1022292.contigs.RAST.CDS.3528 or ERR1022292.contigs.RAST.CDS.4932 or ERR1022292.contigs.RAST.CDS.264 or ERR1022292.contigs.RAST.CDS.1442 or ERR1022292.contigs.RAST.CDS.1530 or ERR1022292.contigs.RAST.CDS.263 or ERR1022292.contigs.RAST.CDS.974 or ERR1022292.contigs.RAST.CDS.5738 or ERR1022292.contigs.RAST.CDS.5561 or ERR1022292.contigs.RAST.CDS.4107

106. 3-hydroxyacyl-[acyl-carrier-protein] dehydratase (n-C10:0) (3HAD100), EC 4.2.1.59
   (R)-3-Hydroxydecanoyl-[acyl-carrier protein] -> H2O + trans-Dec-2-enoyl-[acyl-carrier protein]  (cytosol)

107. enoyl-[acyl-carrier-protein] reductase (NADH) (n-C10:0) (EAR100x), EC 1.3.1.9
   H+ + NADH + trans-Dec-2-enoyl-[acyl-carrier protein] -> Decanoyl-ACP (n-C10:0ACP) + NAD+  (cytosol)

108. 3-oxoacyl-[acyl-carrier-protein] synthase (n-C12:0) (3OAS120), EC 2.3.1.41
   Decanoyl-ACP (n-C10:0ACP) + H+ + Malonyl-[acyl-carrier protein] -> 3-Oxododecanoyl-[acyl-carrier protein] + acyl carrier protein + CO2  (cytosol)
   Genes: (ERR1022292.contigs.RAST.CDS.3896 or ERR1022292.contigs.RAST.CDS.1441) and (ERR1022292.contigs.RAST.CDS.3899 or ERR1022292.contigs.RAST.CDS.1446)

109. 3-oxoacyl-[acyl-carrier-protein] reductase (n-C12:0) (3OAR120), EC 1.1.1.100
   3-Oxododecanoyl-[acyl-carrier protein] + H+ + NADPH <-> (R)-3-Hydroxydodecanoyl-[acyl-carrier protein] + NADP+  (cytosol)
   Genes: ERR1022292.contigs.RAST.CDS.5561 or ERR1022292.contigs.RAST.CDS.5738 or ERR1022292.contigs.RAST.CDS.4107 or ERR1022292.contigs.RAST.CDS.974 or ERR1022292.contigs.RAST.CDS.263 or ERR1022292.contigs.RAST.CDS.1442 or ERR1022292.contigs.RAST.CDS.1530 or ERR1022292.contigs.RAST.CDS.4932 or ERR1022292.contigs.RAST.CDS.264 or ERR1022292.contigs.RAST.CDS.3528 or ERR1022292.contigs.RAST.CDS.847 or ERR1022292.contigs.RAST.CDS.3895 or ERR1022292.contigs.RAST.CDS.552 or ERR1022292.contigs.RAST.CDS.3045 or ERR1022292.contigs.RAST.CDS.450

110. 3-hydroxyacyl-[acyl-carrier-protein] dehydratase (n-C12:0) (3HAD120), EC 4.2.1.59
   (R)-3-Hydroxydodecanoyl-[acyl-carrier protein] -> H2O + trans-Dodec-2-enoyl-[acyl-carrier protein]  (cytosol)

111. enoyl-[acyl-carrier-protein] reductase (NADH) (n-C12:0) (EAR120x), EC 1.3.1.9
   H+ + NADH + trans-Dodec-2-enoyl-[acyl-carrier protein] -> Dodecanoyl-ACP (n-C12:0ACP) + NAD+  (cytosol)

112. 3-oxoacyl-[acyl-carrier-protein] synthase (n-C14:0) (3OAS140), EC 2.3.1.41
   Dodecanoyl-ACP (n-C12:0ACP) + H+ + Malonyl-[acyl-carrier protein] -> 3-Oxotetradecanoyl-[acyl-carrier protein] + acyl carrier protein + CO2  (cytosol)
   Genes: (ERR1022292.contigs.RAST.CDS.1441 or ERR1022292.contigs.RAST.CDS.3896) and (ERR1022292.contigs.RAST.CDS.3899 or ERR1022292.contigs.RAST.CDS.1446)

113. 3-oxoacyl-[acyl-carrier-protein] reductase (n-C14:0) (3OAR140), EC 1.1.1.100
   3-Oxotetradecanoyl-[acyl-carrier protein] + H+ + NADPH <-> (R)-3-Hydroxytetradecanoyl-[acyl-carrier protein] + NADP+  (cytosol)
   Genes: ERR1022292.contigs.RAST.CDS.847 or ERR1022292.contigs.RAST.CDS.3895 or ERR1022292.contigs.RAST.CDS.552 or ERR1022292.contigs.RAST.CDS.3045 or ERR1022292.contigs.RAST.CDS.450 or ERR1022292.contigs.RAST.CDS.5561 or ERR1022292.contigs.RAST.CDS.5738 or ERR1022292.contigs.RAST.CDS.4107 or ERR1022292.contigs.RAST.CDS.974 or ERR1022292.contigs.RAST.CDS.263 or ERR1022292.contigs.RAST.CDS.1442 or ERR1022292.contigs.RAST.CDS.1530 or ERR1022292.contigs.RAST.CDS.4932 or ERR1022292.contigs.RAST.CDS.264 or ERR1022292.contigs.RAST.CDS.3528

114. 3-hydroxyacyl-[acyl-carrier-protein] dehydratase (n-C14:0) (3HAD140), EC 4.2.1.59
   (R)-3-Hydroxytetradecanoyl-[acyl-carrier protein] -> H2O + trans-Tetradec-2-enoyl-[acyl-carrier protein]  (cytosol)

115. enoyl-[acyl-carrier-protein] reductase (NADH) (n-C14:0) (EAR140x), EC 1.3.1.9
   H+ + NADH + trans-Tetradec-2-enoyl-[acyl-carrier protein] -> Myristoyl-ACP (n-C14:0ACP) + NAD+  (cytosol)

116. 3-oxoacyl-[acyl-carrier-protein] synthase (n-C16:0) (3OAS160), EC 2.3.1.41
   H+ + Malonyl-[acyl-carrier protein] + Myristoyl-ACP (n-C14:0ACP) -> 3-Oxohexadecanoyl-[acyl-carrier protein] + acyl carrier protein + CO2  (cytosol)
   Genes: (ERR1022292.contigs.RAST.CDS.3896 or ERR1022292.contigs.RAST.CDS.1441) and (ERR1022292.contigs.RAST.CDS.1446 or ERR1022292.contigs.RAST.CDS.3899)

117. 3-oxoacyl-[acyl-carrier-protein] reductase (n-C16:0) (3OAR160), EC 1.1.1.100
   3-Oxohexadecanoyl-[acyl-carrier protein] + H+ + NADPH <-> R-3-hydroxypalmitoyl-[acyl-carrier protein] + NADP+  (cytosol)
   Genes: ERR1022292.contigs.RAST.CDS.1442 or ERR1022292.contigs.RAST.CDS.1530 or ERR1022292.contigs.RAST.CDS.3528 or ERR1022292.contigs.RAST.CDS.4932 or ERR1022292.contigs.RAST.CDS.264 or ERR1022292.contigs.RAST.CDS.5738 or ERR1022292.contigs.RAST.CDS.5561 or ERR1022292.contigs.RAST.CDS.4107 or ERR1022292.contigs.RAST.CDS.974 or ERR1022292.contigs.RAST.CDS.263 or ERR1022292.contigs.RAST.CDS.3045 or ERR1022292.contigs.RAST.CDS.450 or ERR1022292.contigs.RAST.CDS.3895 or ERR1022292.contigs.RAST.CDS.847 or ERR1022292.contigs.RAST.CDS.552

118. 3-hydroxyacyl-[acyl-carrier-protein] dehydratase (n-C16:0) (3HAD160), EC 4.2.1.59
   R-3-hydroxypalmitoyl-[acyl-carrier protein] -> H2O + trans-Hexadec-2-enoyl-[acyl-carrier protein]  (cytosol)

119. enoyl-[acyl-carrier-protein] reductase (NADH) (n-C16:0) (EAR160x), EC 1.3.1.9
   H+ + NADH + trans-Hexadec-2-enoyl-[acyl-carrier protein] -> NAD+ + Palmitoyl-ACP (n-C16:0ACP)  (cytosol)

120. 3-oxoacyl-[acyl-carrier-protein] synthase (n-C18:0) (3OAS180), EC 2.3.1.41
   H+ + Malonyl-[acyl-carrier protein] + Palmitoyl-ACP (n-C16:0ACP) -> 3-Oxooctadecanoyl-[acyl-carrier protein] + acyl carrier protein + CO2  (cytosol)
   Genes: (ERR1022292.contigs.RAST.CDS.1441 or ERR1022292.contigs.RAST.CDS.3896) and (ERR1022292.contigs.RAST.CDS.3899 or ERR1022292.contigs.RAST.CDS.1446)

121. 3-oxoacyl-[acyl-carrier-protein] reductase (n-C18:0) (3OAR180), EC 1.1.1.100
   3-Oxooctadecanoyl-[acyl-carrier protein] + H+ + NADPH <-> (R)-3-Hydroxyoctadecanoyl-[acyl-carrier protein] + NADP+  (cytosol)
   Genes: ERR1022292.contigs.RAST.CDS.847 or ERR1022292.contigs.RAST.CDS.3895 or ERR1022292.contigs.RAST.CDS.552 or ERR1022292.contigs.RAST.CDS.3045 or ERR1022292.contigs.RAST.CDS.450 or ERR1022292.contigs.RAST.CDS.5738 or ERR1022292.contigs.RAST.CDS.4107 or ERR1022292.contigs.RAST.CDS.5561 or ERR1022292.contigs.RAST.CDS.263 or ERR1022292.contigs.RAST.CDS.974 or ERR1022292.contigs.RAST.CDS.1442 or ERR1022292.contigs.RAST.CDS.1530 or ERR1022292.contigs.RAST.CDS.264 or ERR1022292.contigs.RAST.CDS.4932 or ERR1022292.contigs.RAST.CDS.3528

122. 3-hydroxyacyl-[acyl-carrier-protein] dehydratase (n-C18:0) (3HAD180), EC 4.2.1.59
   (R)-3-Hydroxyoctadecanoyl-[acyl-carrier protein] -> H2O + trans-octadec-2-enoyl-[acyl-carrier protein]  (cytosol)

123. enoyl-[acyl-carrier-protein] reductase (NADH) (n-C18:0) (EAR180x), EC 1.3.1.9
   H+ + NADH + trans-octadec-2-enoyl-[acyl-carrier protein] -> NAD+ + Octadecanoyl-ACP (n-C18:0ACP)  (cytosol)